L-methionine biosynthesis via de novo pathway in Sistotremastrum niveocremeum HHB9708

Class: Amino-acid biosynthesis. Proteins placed by automatic annotation (unreviewed entries).

Sub-pathway: L-homoserine from L-aspartate
Step 3 of 3: homoserine dehydrogenase (EC 1.1.1.3). Genes: SISNIDRAFT_477642 (A0A164XRA9)
  L-homoserine + NADP(+) = L-aspartate 4-semialdehyde + NADPH + H(+) [RHEA:15761]

Not placed at a step:
Other members. Genes: SISNIDRAFT_436877 (A0A164ZTI9)
